Organism: Fontimonas thermophila. Proteins placed by automatic annotation (unreviewed entries).

Member: molybdopterin synthase (EC 2.8.1.12). Genes: SAMN04488120_101119 (A0A1I2H574)
  2 [molybdopterin-synthase sulfur-carrier protein]-C-terminal-Gly-aminoethanethioate + cyclic pyranopterin phosphate + H2O = molybdopterin + 2 [molybdopterin-synthase sulfur-carrier protein]-C-terminal Gly-Gly + 2 H(+) [RHEA:26333]
Member: molybdopterin molybdotransferase (EC 2.10.1.1). Genes: SAMN04488120_101117 (A0A1I2H5Q6)
  adenylyl-molybdopterin + molybdate = Mo-molybdopterin + AMP + H(+) [RHEA:35047]
Member: GTP 3',8-cyclase (EC 4.1.99.22). Genes: moaA (SAMN04488120_101121, A0A1I2H3P5)
  GTP + AH2 + S-adenosyl-L-methionine = (8S)-3',8-cyclo-7,8-dihydroguanosine 5'-triphosphate + 5'-deoxyadenosine + L-methionine + A + H(+) [RHEA:49576]
Other members. Genes: SAMN04488120_101118 (A0A1I2H3Z6)

Pathway: molybdopterin biosynthesis (cofactor biosynthesis) in Fontimonas thermophila.
